EMBL GEMs Aliivibrio wodanis: Pentose phosphate pathway
Organism: Aliivibrio wodanis
12 reactions and 10 genes.
The model file names no subsystems; reactions are grouped by the subsystem or pathway that their identifiers have in BiGG, VMH, KEGG or MetaCyc, so a group may be only a fragment of its pathway.

reaction | equation | compartment | EC | gene rule | PMID
EDA: 2-dehydro-3-deoxy-phosphogluconate aldolase | 2-Dehydro-3-deoxy-D-gluconate 6-phosphate => Glyceraldehyde 3-phosphate + Pyruvate | cytosol | 4.1.2.55 | AWOD_RS00460 [WP_045100911_1] | -
TALA: Transaldolase | Glyceraldehyde 3-phosphate + Sedoheptulose 7-phosphate <=> D-Erythrose 4-phosphate + D-Fructose 6-phosphate | cytosol | 2.2.1.2 | tal [WP_045103799_1] | -
FBA3: Sedoheptulose 1,7-bisphosphate D-glyceraldehyde-3-phosphate-lyase | Sedoheptulose 1,7-bisphosphate <=> Dihydroxyacetone phosphate + D-Erythrose 4-phosphate | cytosol | 4.1.2.13 | AWOD_RS11545 [WP_045102875_1] | -
TKT2: Transketolase | D-Erythrose 4-phosphate + D-Xylulose 5-phosphate <=> D-Fructose 6-phosphate + Glyceraldehyde 3-phosphate | cytosol | 2.2.1.1 | tkt [WP_045102878_1] or tkt [WP_045103798_1] | -
TKT1: Transketolase | Alpha-D-Ribose 5-phosphate + D-Xylulose 5-phosphate <=> Glyceraldehyde 3-phosphate + Sedoheptulose 7-phosphate | cytosol | 2.2.1.1 | tkt [WP_045102878_1] or tkt [WP_045103798_1] | -
PFK_3: Phosphofructokinase (s7p) | ATP + Sedoheptulose 7-phosphate => ADP + H+ + Sedoheptulose 1,7-bisphosphate | cytosol | 2.7.1.11 | pfkA [WP_045101065_1] | -
G6PBDH: Beta-D-Glucose-6-phosphate NADP+ 1-oxoreductase | Nicotinamide adenine dinucleotide phosphate + Beta D glucose 6 phosphate => 6-phospho-D-glucono-1,5-lactone + H+ + Nicotinamide adenine dinucleotide phosphate - reduced | cytosol | 1.1.1.49 | AWOD_RS16410 [WP_045103842_1] | -
G6PDH2r: Glucose 6-phosphate dehydrogenase | D-Glucose 6-phosphate + Nicotinamide adenine dinucleotide phosphate <=> 6-phospho-D-glucono-1,5-lactone + H+ + Nicotinamide adenine dinucleotide phosphate - reduced | cytosol | 1.1.1.49 | AWOD_RS16410 [WP_045103842_1] | -
PGL: 6-phosphogluconolactonase | 6-phospho-D-glucono-1,5-lactone + H2O => 6-Phospho-D-gluconate + H+ | cytosol | 3.1.1.31 | pgl [WP_045103843_1] | -
GND: Phosphogluconate dehydrogenase | 6-Phospho-D-gluconate + Nicotinamide adenine dinucleotide phosphate => CO2 + Nicotinamide adenine dinucleotide phosphate - reduced + D-Ribulose 5-phosphate | cytosol | 1.1.1.44 | AWOD_RS16420 [WP_045103844_1] | -
RPE: Ribulose 5-phosphate 3-epimerase | D-Ribulose 5-phosphate <=> D-Xylulose 5-phosphate | cytosol | 5.1.3.1 | AWOD_RS01585 [WP_045101114_1] | -
RPI: Ribose-5-phosphate isomerase | Alpha-D-Ribose 5-phosphate <=> D-Ribulose 5-phosphate | cytosol | 5.3.1.6 | AWOD_RS11270 [WP_045102825_1] | -

Genes: AWOD_RS00460, AWOD_RS11545, AWOD_RS16410, AWOD_RS16420, pfkA, pgl, AWOD_RS01585, AWOD_RS11270, tal, tkt